Pyrimidine metabolism - Weissella paramesenteroides
KEGG pathway wpa00240
Organism: Weissella paramesenteroides (Prokaryotes > Bacteria > Bacilli > Weissella)
Genes are placed on KEGG's reference pathway by orthology. The organism may not use every step.
Class: Metabolism > Nucleotide metabolism

De novo pyrimidine biosynthesis, glutamine (+ PRPP) => UMP (module M00051, partly present)
Step 1: L-Glutamine => Carbamoyl phosphate. 2 ATP + L-Glutamine + HCO3- + H2O <=> 2 ADP + Orthophosphate + L-Glutamate + Carbamoyl phosphate (R00575, EC 6.3.5.5). Catalysed by carbamoyl-phosphate synthase large subunit: CO680_00395, CO680_05355; carbamoyl-phosphate synthase small subunit: CO680_00390, CO680_05360.
Step 2: Carbamoyl phosphate => N-Carbamoyl-L-aspartate. Carbamoyl phosphate + L-Aspartate <=> Orthophosphate + N-Carbamoyl-L-aspartate (R01397, EC 2.1.3.2). Catalysed by aspartate carbamoyltransferase catalytic subunit: CO680_00380.
Step 3: N-Carbamoyl-L-aspartate <=> (S)-Dihydroorotate. (S)-Dihydroorotate + H2O <=> N-Carbamoyl-L-aspartate (R01993, EC 3.5.2.3). Catalysed by dihydroorotase: CO680_00385.
Step 4: (S)-Dihydroorotate <=> Orotate. (S)-Dihydroorotate + NAD+ <=> Orotate + H+ + NADH (R01869, EC 1.3.1.14). Catalysed by dihydroorotate dehydrogenase (NAD+) catalytic subunit: CO680_00400.
Step 5: Orotate + 5-Phospho-alpha-D-ribose 1-diphosphate <=> Orotidine 5'-phosphate. Orotidine 5'-phosphate + Diphosphate <=> Orotate + 5-Phospho-alpha-D-ribose 1-diphosphate (R01870, EC 2.4.2.10). Catalysed by orotate phosphoribosyltransferase: CO680_00410.
Step 6: Orotidine 5'-phosphate => UMP. Orotidine 5'-phosphate <=> UMP + CO2 (R00965, EC 4.1.1.23). Catalysed by orotidine-5'-phosphate decarboxylase: CO680_00405.

Pyrimidine deoxyribonucleotide biosynthesis, UDP => dTTP (module M00938, partly present)
Step 1: UDP => dUDP. dUDP + Thioredoxin disulfide + H2O <=> Thioredoxin + UDP (R02018, EC 1.17.4.1). Catalysed by ribonucleoside-diphosphate reductase alpha chain: CO680_01665; ribonucleoside-diphosphate reductase beta chain: CO680_01670.
Step 2: dUDP <=> dUTP. Reaction R02331. No gene is listed for this step.
Step 3: dUTP => dUMP. dUTP + H2O <=> dUMP + Diphosphate (R02100, EC 3.6.1.23). Catalysed by dUTP diphosphatase: CO680_00860.
Step 4: dUMP => dTMP. dUMP + 5,10-Methylenetetrahydrofolate <=> Dihydrofolate + dTMP (R02101, EC 2.1.1.45). Catalysed by thymidylate synthase: CO680_07970.
Step 5: dTMP => dTDP. ATP + dTMP <=> ADP + dTDP (R02094, EC 2.7.4.9). Catalysed by dTMP kinase: CO680_00105.
Step 6: dTDP <=> dTTP. Reaction R02093. No gene is listed for this step.

Pyrimidine ribonucleotide biosynthesis, UMP => UDP/UTP,CDP/CTP (module M00052, partly present)
Step 1: UMP <=> UDP. ATP + UMP <=> ADP + UDP (R00158, EC 2.7.4.22). Catalysed by uridylate kinase: CO680_04455.
Step 2: UDP <=> UTP. Reaction R00156. No gene is listed for this step.
Step 3: UTP => CTP. ATP + UTP + Ammonia <=> ADP + Orthophosphate + CTP (R00571, EC 6.3.4.2). Catalysed by CTP synthase: CO680_06775. Alternatively: ATP + UTP + L-Glutamine + H2O <=> ADP + Orthophosphate + CTP + L-Glutamate (R00573, EC 6.3.4.2). Catalysed by CTP synthase: CO680_06775.
Step 4: CTP <=> CDP. Reaction R00570. No gene is listed for this step.

Further reactions
Uracil => UMP. UMP + Diphosphate <=> Uracil + 5-Phospho-alpha-D-ribose 1-diphosphate (R00966, EC 2.4.2.9). Catalysed by uracil phosphoribosyltransferase: CO680_09535; pyrimidine operon attenuation protein / uracil phosphoribosyltransferase: CO680_05365.
UMP => Uridine. UMP + H2O <=> Uridine + Orthophosphate (R00963, EC 3.1.3.5). Catalysed by 5'-nucleotidase: CO680_07115.
Uridine => UMP. ATP + Uridine <=> ADP + UMP (R00964, EC 2.7.1.48). Catalysed by uridine kinase: CO680_03290.
Uridine => UMP. UTP + Uridine <=> UDP + UMP (R00967). Catalysed by uridine kinase: CO680_03290.
Uridine => UMP. GTP + Uridine <=> GDP + UMP (R00968, EC 2.7.1.48). Catalysed by uridine kinase: CO680_03290.
Uridine => UMP. ITP + Uridine <=> IDP + UMP (R00970). Catalysed by uridine kinase: CO680_03290.
Uridine => UMP. dGTP + Uridine <=> dGDP + UMP (R01880). Catalysed by uridine kinase: CO680_03290.
Uridine => UMP. dTTP + Uridine <=> dTDP + UMP (R02097). Catalysed by uridine kinase: CO680_03290.
Uridine => UMP. dCTP + Uridine <=> dCDP + UMP (R02327). Catalysed by uridine kinase: CO680_03290.
Uridine => UMP. dUTP + Uridine <=> dUDP + UMP (R02332). Catalysed by uridine kinase: CO680_03290.
dUMP => dUDP. ATP + dUMP <=> ADP + dUDP (R02098, EC 2.7.4.9). Catalysed by dTMP kinase: CO680_00105.
dUMP => Deoxyuridine. dUMP + H2O <=> Deoxyuridine + Orthophosphate (R02102, EC 3.1.3.5). Catalysed by 5'-nucleotidase: CO680_07115.
Deoxyuridine => dUMP. ATP + Deoxyuridine <=> ADP + dUMP (R02099, EC 2.7.1.21). Catalysed by thymidine kinase: CO680_09510.
dTMP => Thymidine. dTMP + H2O <=> Thymidine + Orthophosphate (R01569, EC 3.1.3.5). Catalysed by 5'-nucleotidase: CO680_07115.
Thymidine => dTMP. ATP + Thymidine <=> ADP + dTMP (R01567, EC 2.7.1.21). Catalysed by thymidine kinase: CO680_09510.
UTP => dUTP. UTP + Formate <=> dUTP + CO2 + H2O (R11635, EC 1.1.98.6). Catalysed by ribonucleoside-triphosphate reductase (formate): CO680_09070.
Cytosine => Uracil. Cytosine + H2O <=> Uracil + Ammonia (R00974, EC 3.5.4.1). Catalysed by cytosine/creatinine deaminase: CO680_06110.
Cytidine => CMP. ATP + Cytidine <=> ADP + CMP (R00513, EC 2.7.1.48). Catalysed by uridine kinase: CO680_03290.
CMP => Cytidine. CMP + H2O <=> Cytidine + Orthophosphate (R00511, EC 3.1.3.5). Catalysed by 5'-nucleotidase: CO680_07115.
Cytidine => CMP. UTP + Cytidine <=> UDP + CMP (R00516). Catalysed by uridine kinase: CO680_03290.
CMP <=> CDP. ATP + CMP <=> ADP + CDP (R00512, EC 2.7.4.25). Catalysed by CMP/dCMP kinase: CO680_04315.
CDP => dCDP. dCDP + Thioredoxin disulfide + H2O <=> Thioredoxin + CDP (R02024, EC 1.17.4.1). Catalysed by ribonucleoside-diphosphate reductase alpha chain: CO680_01665; ribonucleoside-diphosphate reductase beta chain: CO680_01670.
dCMP => dUMP. dCMP + H2O <=> dUMP + Ammonia (R01663, EC 3.5.4.12). Catalysed by dCMP deaminase: CO680_07975.
dCMP => Deoxycytidine. dCMP + H2O <=> Deoxycytidine + Orthophosphate (R01664, EC 3.1.3.5). Catalysed by 5'-nucleotidase: CO680_07115.
dCMP <=> dCDP. ATP + dCMP <=> ADP + dCDP (R01665, EC 2.7.4.25). Catalysed by CMP/dCMP kinase: CO680_04315.
Deoxycytidine => Deoxyuridine. Deoxycytidine + H2O <=> Deoxyuridine + Ammonia (R02485, EC 3.5.4.5). Catalysed by cytidine deaminase: CO680_07215.
Cytidine => CMP. GTP + Cytidine <=> GDP + CMP (R00517, EC 2.7.1.48). Catalysed by uridine kinase: CO680_03290.
Cytidine => CMP. dATP + Cytidine <=> dADP + CMP (R01548). Catalysed by uridine kinase: CO680_03290.
Cytidine => Uridine. Cytidine + H2O <=> Uridine + Ammonia (R01878, EC 3.5.4.5). Catalysed by cytidine deaminase: CO680_07215.
Cytidine => CMP. dGTP + Cytidine <=> dGDP + CMP (R02091). Catalysed by uridine kinase: CO680_03290.
Cytidine => CMP. dCTP + Cytidine <=> dCDP + CMP (R02371). Catalysed by uridine kinase: CO680_03290.
Cytidine => CMP. dUTP + Cytidine <=> dUDP + CMP (R02372). Catalysed by uridine kinase: CO680_03290.
CTP => dCTP. CTP + Formate <=> dCTP + CO2 + H2O (R11636, EC 1.1.98.6). Catalysed by ribonucleoside-triphosphate reductase (formate): CO680_09070.
5-Methylcytosine => Thymine. 5-Methylcytosine + H2O <=> Thymine + Ammonia (R01411, EC 3.5.4.1). Catalysed by cytosine/creatinine deaminase: CO680_06110.
2',3'-Cyclic UMP => 3'-UMP. 2',3'-Cyclic UMP + H2O <=> 3'-UMP (R03538, EC 3.1.4.16). Catalysed by 2',3'-cyclic-nucleotide 2'-phosphodiesterase / 3'-nucleotidase: CO680_07940.
3'-UMP => Uridine. 3'-UMP + H2O <=> Uridine + Orthophosphate (R01877, EC 3.1.3.6). Catalysed by 2',3'-cyclic-nucleotide 2'-phosphodiesterase / 3'-nucleotidase: CO680_07940.
2',3'-Cyclic CMP => 3'-CMP. 2',3'-Cyclic CMP + H2O <=> 3'-CMP (R03929, EC 3.1.4.16). Catalysed by 2',3'-cyclic-nucleotide 2'-phosphodiesterase / 3'-nucleotidase: CO680_07940.
3'-CMP => Cytidine. 3'-CMP + H2O <=> Cytidine + Orthophosphate (R02370, EC 3.1.3.6). Catalysed by 2',3'-cyclic-nucleotide 2'-phosphodiesterase / 3'-nucleotidase: CO680_07940.
